Glyoxylate and dicarboxylate metabolism - Fusarium falciforme
KEGG pathway ffc00630
Organism: Fusarium falciforme (Eukaryotes > Fungi > Ascomycetes > Sordariomycetes)
Projected from a reference pathway through KEGG orthologs, so not all of it need apply to this organism.
Class: Metabolism > Carbohydrate metabolism

Glyoxylate cycle (module M00012, complete in this genome):
Step 1: Acetyl-CoA + Oxaloacetate <=> Citrate. Citrate + CoA <=> Acetyl-CoA + H2O + Oxaloacetate (R00351, EC 2.3.3.1, 2.3.3.5). Catalysed by citrate synthase: NCS54_00041000, NCS54_00746700.
Step 2: Citrate <=> cis-Aconitate. Citrate <=> cis-Aconitate + H2O (R01325, EC 4.2.1.3). Catalysed by aconitate hydratase: NCS54_00507100, NCS54_00629400, NCS54_01202200, NCS54_01446200.
Step 3: cis-Aconitate <=> Isocitrate. Isocitrate <=> cis-Aconitate + H2O (R01900, EC 4.2.1.3). Catalysed by aconitate hydratase: NCS54_00507100, NCS54_00629400, NCS54_01202200, NCS54_01446200.
Step 4: Isocitrate => Glyoxylate. Isocitrate <=> Succinate + Glyoxylate (R00479, EC 4.1.3.1). Catalysed by isocitrate/methylisocitrate lyase: NCS54_00687100, NCS54_00746600.
Step 5: Acetyl-CoA + Glyoxylate <=> (S)-Malate. (S)-Malate + CoA <=> Acetyl-CoA + H2O + Glyoxylate (R00472, EC 2.3.3.9). Catalysed by malate synthase: NCS54_00407400, NCS54_00637700.
Step 6: (S)-Malate <=> Oxaloacetate. (S)-Malate + NAD+ <=> Oxaloacetate + NADH + H+ (R00342, EC 1.1.1.37). Catalysed by malate dehydrogenase: NCS54_00811400, NCS54_00846100, NCS54_00884300.

Photorespiration (module M00532, partly present):
Step 1: D-Ribulose 1,5-bisphosphate => 2-Phosphoglycolate + 3-Phospho-D-glycerate. Reaction R03140. No gene is listed for this step.
Step 2: 2-Phosphoglycolate => Glycolate. Reaction R01334. No gene is listed for this step.
Step 3: Glycolate + Oxygen <=> Glyoxylate + Hydrogen peroxide (R00475, EC 1.1.3.15). Catalysed by (S)-2-hydroxy-acid oxidase: NCS54_00494700, NCS54_00752800, NCS54_00912000.
Step 4: Hydrogen peroxide => Oxygen. 2 Hydrogen peroxide <=> Oxygen + 2 H2O (R00009, EC 1.11.1.6). Catalysed by catalase: NCS54_00205200, NCS54_00209900, NCS54_00580700, NCS54_00612900, NCS54_00921400, NCS54_01210100, NCS54_01322700, NCS54_01446500.
Step 5: From the product of step 3: Glyoxylate + L-Glutamate => 2-Oxoglutarate + Glycine. Glycine + 2-Oxoglutarate <=> Glyoxylate + L-Glutamate (R00372, EC 2.6.1.44). Catalysed by alanine-glyoxylate transaminase / serine-glyoxylate transaminase / serine-pyruvate transaminase: NCS54_00650800.
  Alternative to step 5: Glyoxylate => Glycine. L-Alanine + Glyoxylate <=> Pyruvate + Glycine (R00369, EC 2.6.1.44). Catalysed by alanine-glyoxylate transaminase / serine-glyoxylate transaminase / serine-pyruvate transaminase: NCS54_00650800.
Step 6: Glycine => L-Serine. 5,10-Methylenetetrahydrofolate + Glycine + H2O <=> Tetrahydrofolate + L-Serine (R00945, EC 2.1.2.1). Catalysed by glycine hydroxymethyltransferase: NCS54_00373200, NCS54_00523200, NCS54_00675000.
Step 7: L-Serine + Glyoxylate <=> Hydroxypyruvate + Glycine (R00588, EC 2.6.1.45). Catalysed by alanine-glyoxylate transaminase / serine-glyoxylate transaminase / serine-pyruvate transaminase: NCS54_00650800.
Step 8: Hydroxypyruvate => D-Glycerate. D-Glycerate + NAD+ <=> Hydroxypyruvate + NADH + H+ (R01388, EC 1.1.1.26). Catalysed by glyoxylate reductase: NCS54_00731600, NCS54_00884400, NCS54_01028500.
Step 9: D-Glycerate => 3-Phospho-D-glycerate. ATP + D-Glycerate <=> ADP + 3-Phospho-D-glycerate (R01514, EC 2.7.1.31). Catalysed by D-glycerate 3-kinase: NCS54_00175200.
Step 10: From the product of step 7: Glycine => Ammonia. Glycine + Tetrahydrofolate + NAD+ <=> 5,10-Methylenetetrahydrofolate + Ammonia + CO2 + NADH + H+ (R01221, EC 1.4.1.27). Catalysed by glycine cleavage system P protein (glycine dehydrogenase): NCS54_00373000; dihydrolipoyl dehydrogenase: NCS54_00511500; glycine cleavage system T protein (aminomethyltransferase): NCS54_00070600; glycine cleavage system H protein: NCS54_00373100, NCS54_01000500.

Further reactions:
  Acetyl-CoA => Acetoacetyl-CoA. 2 Acetyl-CoA <=> CoA + Acetoacetyl-CoA (R00238, EC 2.3.1.9). Catalysed by acetyl-CoA C-acetyltransferase: NCS54_00169700, NCS54_00251100.
  Oxalate => Formate. Oxalate <=> Formate + CO2 (R00522, EC 4.1.1.2). Catalysed by oxalate decarboxylase: NCS54_00212400.
  Formate <=> CO2. Formate + NAD+ <=> H+ + CO2 + NADH (R00519, EC 1.17.1.9). Catalysed by formate dehydrogenase: NCS54_01157400, NCS54_01489500.
  Oxalate => Oxalyl-CoA. ATP + Oxalate + CoA <=> AMP + Diphosphate + Oxalyl-CoA (R01558, EC 6.2.1.8). Catalysed by oxalate---CoA ligase: NCS54_00726700.
  Glycolate <=> Glyoxylate. Glycolate + NAD+ <=> Glyoxylate + NADH + H+ (R00717, EC 1.1.1.26). Catalysed by glyoxylate reductase: NCS54_00731600, NCS54_00884400, NCS54_01028500.
  L-Glutamate => L-Glutamine. ATP + L-Glutamate + Ammonia <=> ADP + Orthophosphate + L-Glutamine (R00253, EC 6.3.1.2). Catalysed by glutamine synthetase: NCS54_00453600, NCS54_00684600, NCS54_00746400.
  D-Glycerate => 2-Phospho-D-glycerate. D-Glycerate + ATP <=> 2-Phospho-D-glycerate + ADP (R08572, EC 2.7.1.165). Catalysed by glycerate 2-kinase: NCS54_00862900.
  Acetate => Acetyl-CoA. ATP + Acetate + CoA <=> AMP + Diphosphate + Acetyl-CoA (R00235, EC 6.2.1.1). Catalysed by acetyl-CoA synthetase: NCS54_00008200, NCS54_00119800.
  4-Hydroxy-2-oxoglutarate <=> Pyruvate + Glyoxylate (R00470, EC 4.1.3.16). Catalysed by 4-hydroxy-2-oxoglutarate aldolase: NCS54_00134900, NCS54_00224900, NCS54_00296900, NCS54_00732200, NCS54_00892300, NCS54_01241800, NCS54_01344500, NCS54_01404400.
  N-Formylderivatives => Formate. Formamide + H2O <=> Formate + Ammonia (R00524, EC 3.5.1.49). Catalysed by formamidase: NCS54_00995800.
  N-Formylderivatives => Formate. 10-Formyltetrahydrofolate + H2O <=> Formate + Tetrahydrofolate (R00944, EC 3.5.1.10). Catalysed by formyltetrahydrofolate deformylase: NCS54_00999800.
  N-Formylderivatives => Formate. L-Formylkynurenine + H2O <=> Formate + L-Kynurenine (R01959, EC 3.5.1.9). Catalysed by kynurenine formamidase: NCS54_01132700.

Compounds on the reference map, across all species:
Oxygen; CO2; Ammonia; Pyruvate; Acetyl-CoA; L-Glutamate; 2-Oxoglutarate; Hydrogen peroxide; Acetate; Oxaloacetate; Glycine; Succinate; Glyoxylate; Formate; L-Glutamine; L-Serine; Succinyl-CoA; Propanoyl-CoA; Glycerone phosphate; Butanoyl-CoA; (S)-Malate; Citrate; Glycolate; Hydroxypyruvate; 3-Phospho-D-glycerate; Oxalate; D-Glycerate; Glycolaldehyde; Isocitrate; Oxalyl-CoA; Acetoacetyl-CoA; cis-Aconitate; meso-Tartaric acid; 2-Phospho-D-glycerate; (S)-Methylmalonyl-CoA; Formyl-CoA; Crotonoyl-CoA; Pentanoyl-CoA; (R,R)-Tartaric acid; Dihydroxyfumarate; 2-Phosphoglycolate; 4-Hydroxy-2-oxoglutarate; 2-Hydroxy-3-oxopropanoate; D-Ribulose 1,5-bisphosphate; (R)-Methylmalonyl-CoA; Ethylene glycol; Mesaconate; 3-Ethylmalate; 3-Oxalomalate; 3-Propylmalate; Formyl phosphate; 2-Hydroxy-3-oxoadipate; 2-Hydroxy-3-oxosuccinate; trans-2,3-Epoxysuccinate; (R)-3-Hydroxybutanoyl-CoA; L-threo-3-Methylaspartate; L-Malyl-CoA; L-erythro-3-Methylmalyl-CoA; 2-Methylfumaryl-CoA; N-Formylderivatives; (2S)-Ethylmalonyl-CoA; (2S)-Methylsuccinyl-CoA; (2R)-Ethylmalonyl-CoA; D-Ribulose 1-phosphate

Modules complete in this genome:
  Glyoxylate cycle (M00012)
  Glycine cleavage system (M00621)

Related pathways:
  Glycolysis / Gluconeogenesis; Citrate cycle (TCA cycle); Pentose phosphate pathway; Ascorbate and aldarate metabolism; Fatty acid degradation; Purine metabolism; Alanine, aspartate and glutamate metabolism; Glycine, serine and threonine metabolism; Pyruvate metabolism; Carbon fixation by Calvin cycle; Vitamin B6 metabolism; Nitrogen metabolism
